A KEGG organism pathway
Organism: Thermus brockianus (Prokaryotes > Bacteria > Deinococcota > Thermus)
Genes are placed on KEGG's reference pathway by orthology. The organism may not use every step.

Reaction sequence 1
(1) Tetrahydrofolate <=> 5,10-Methylenetetrahydrofolate. 5,10-Methylenetetrahydrofolate + Glycine + H2O <=> Tetrahydrofolate + L-Serine (R00945, EC 2.1.2.1). Catalysed by glycine hydroxymethyltransferase: glyA (A0O31_00740).
(2) 5,10-Methylenetetrahydrofolate <=> 5,10-Methenyltetrahydrofolate. 5,10-Methylenetetrahydrofolate + NADP+ <=> 5,10-Methenyltetrahydrofolate + NADPH (R01220, EC 1.5.1.5). Catalysed by methylenetetrahydrofolate dehydrogenase (NADP+) / methenyltetrahydrofolate cyclohydrolase: A0O31_00182.
(3) 5,10-Methenyltetrahydrofolate <=> 10-Formyltetrahydrofolate. 5,10-Methenyltetrahydrofolate + H2O <=> 10-Formyltetrahydrofolate + H+ (R01655, EC 3.5.4.9). Catalysed by methylenetetrahydrofolate dehydrogenase (NADP+) / methenyltetrahydrofolate cyclohydrolase: A0O31_00182.
(4) 10-Formyltetrahydrofolate <=> Tetrahydrofolate. Tetrahydrofolate + Formate + ATP <=> ADP + Orthophosphate + 10-Formyltetrahydrofolate (R00943, EC 6.3.4.3). Catalysed by formate--tetrahydrofolate ligase: fhs (A0O31_01305).

Further reactions
- 5-Methyltetrahydrofolate <=> Tetrahydrofolate. 5-Methyltetrahydrofolate + L-Homocysteine <=> Tetrahydrofolate + L-Methionine (R00946, EC 2.1.1.13). Catalysed by 5-methyltetrahydrofolate--homocysteine methyltransferase: A0O31_02190.
- Tetrahydrofolate <=> 5,10-Methylenetetrahydrofolate. [Protein]-S8-aminomethyldihydrolipoyllysine + Tetrahydrofolate <=> Dihydrolipoylprotein + 5,10-Methylenetetrahydrofolate + Ammonia (R04125, EC 2.1.2.10). Catalysed by glycine cleavage system T protein (aminomethyltransferase): gcvT (A0O31_01678).
- 5,10-Methylenetetrahydrofolate <=> Tetrahydrofolate. 5,10-Methylenetetrahydrofolate + dUMP + NADPH + H+ <=> Tetrahydrofolate + dTMP + NADP+ (R06613, EC 2.1.1.148). Catalysed by thymidylate synthase (FAD): thyX (A0O31_00462).
- 5,10-Methylenetetrahydrofolate => 5-Methyltetrahydrofolate. 5-Methyltetrahydrofolate + NAD+ <=> 5,10-Methylenetetrahydrofolate + NADH + H+ (R07168, EC 1.5.1.54). Catalysed by methylenetetrahydrofolate reductase (NADH): A0O31_01362.
- 5,10-Methenyltetrahydrofolate => Folinic acid. Folinic acid <=> 5,10-Methenyltetrahydrofolate + H2O (R02300, EC 2.1.2.10). Catalysed by glycine cleavage system T protein (aminomethyltransferase): gcvT.
- Folinic acid => 5,10-Methenyltetrahydrofolate. ATP + Folinic acid + H+ <=> ADP + Orthophosphate + 5,10-Methenyltetrahydrofolate (R02301, EC 6.3.3.2). Catalysed by 5-formyltetrahydrofolate cyclo-ligase: A0O31_01117, A0O31_01540.
- 5,10-Methenyltetrahydrofolate => Tetrahydrofolate. 5'-Phosphoribosylglycinamide + 5,10-Methenyltetrahydrofolate + H2O <=> 5'-Phosphoribosyl-N-formylglycinamide + Tetrahydrofolate (R04326, EC 2.1.2.2). Catalysed by phosphoribosylglycinamide formyltransferase 1: A0O31_01729.
- 10-Formyltetrahydrofolate => Tetrahydrofolate. 10-Formyltetrahydrofolate + H2O <=> Formate + Tetrahydrofolate (R00944, EC 3.5.1.10). Catalysed by formyltetrahydrofolate deformylase: purU (A0O31_00690).
- 10-Formyltetrahydrofolate => Tetrahydrofolate. L-Methionyl-tRNA + 10-Formyltetrahydrofolate <=> Tetrahydrofolate + N-Formylmethionyl-tRNA (R03940, EC 2.1.2.9). Catalysed by methionyl-tRNA formyltransferase: A0O31_00954.
- 10-Formyltetrahydrofolate <=> Tetrahydrofolate. 10-Formyltetrahydrofolate + 5'-Phosphoribosylglycinamide <=> Tetrahydrofolate + 5'-Phosphoribosyl-N-formylglycinamide (R04325, EC 2.1.2.2). Catalysed by phosphoribosylglycinamide formyltransferase 1: A0O31_01729.
- 10-Formyltetrahydrofolate <=> Tetrahydrofolate. 10-Formyltetrahydrofolate + 1-(5'-Phosphoribosyl)-5-amino-4-imidazolecarboxamide <=> Tetrahydrofolate + 1-(5'-Phosphoribosyl)-5-formamido-4-imidazolecarboxamide (R04560, EC 2.1.2.3). Catalysed by phosphoribosylaminoimidazolecarboxamide formyltransferase / IMP cyclohydrolase: purH (A0O31_00136).

Name of this pathway: One carbon pool by folate - Thermus brockianus
KEGG pathway tbc00670
Class: Metabolism > Metabolism of cofactors and vitamins

Modules complete in this genome
- C1-unit interconversion, prokaryotes (M00140)
- Glycine cleavage system (M00621)
